One subsystem of KBase model GCF_000193375.1, a genome-scale metabolic model of Thermoproteus uzoniensis 768-20: 3 reactions.
The model file names no subsystems; reactions are grouped by the subsystem or pathway that their identifiers have in BiGG, VMH, KEGG or MetaCyc, so a group may be only a fragment of its pathway.

reaction | equation | compartment | EC | gene rule | PMID
5,6,7,8-Tetrahydrofolate:NADP+ oxidoreductase | NADPH + H+ + Dihydrofolate => NADP + Tetrahydrofolate | cytosol | 1.5.1.3 | - | -
Formate:tetrahydrofolate ligase (ADP-forming) | ATP + Formate + Tetrahydrofolate => ADP + Phosphate + 10-Formyltetrahydrofolate | cytosol | 6.3.4.3 | - | -
5-methyltetrahydrofolate:NAD+ oxidoreductase | NADH + H+ + 5-10-Methylenetetrahydrofolate => NAD + 5-Methyltetrahydrofolate | cytosol | 1.5.1.20 | - | -

Subsystem: One carbon pool by folate